Organism: Rattus norvegicus (translated from human by orthology)
Evidence: text mining, prediction, high-throughput screens or automatic expansion of pathway diagrams; not curated as such by hand

Text-mined or predicted regulation:
Transcription factors without a cited paper, each regulates transcription of [this gene product]: A0A0G2K7Q3 [JASPAR, ReMap, DoRothEA confidence C]; A0A8I5ZMQ8, A6IHU9, Egr1, Ets1, Fos, Foxa1, Gata3, Hnf4a, Prdm14, Tfap2c, Zfp263 [PAZAR, DoRothEA confidence D]; A6ILF7, A6JDG0, A6K7B1, A6KIC0, Arid2, B0BMU5, Creb3l1, Irf2, Mxi1, Nrf1, Pdx1, Sox9, Tbp, Tgif2, Znf24, Znf740, Zzz3 [ReMap, DoRothEA confidence D]; Atf2 [IntAct, DoRothEA confidence D]; E2f4, Spi1 [HOCOMOCO, PAZAR, DoRothEA confidence C]; E2f6 [HOCOMOCO, JASPAR, ReMap, DoRothEA confidence C]; Foxp1, Mitf [ARACNe-GTEx, PAZAR, DoRothEA confidence D]; Foxp2, Tcf7l2 [ARACNe-GTEx, ReMap, DoRothEA confidence C]; Tcf12 [ENCODE-proximal]

Target: Meis2
Identifier: D4A2T5